Organism: Aspergillus arachidicola. Proteins placed by automatic annotation (unreviewed entries).

Sub-pathway: isopentenyl diphosphate from (R)-mevalonate
Step 1 of 3: mevalonate kinase (EC 2.7.1.36). Genes: AARAC_005435 (A0A2G7GAY3)
  (R)-mevalonate + ATP = (R)-5-phosphomevalonate + ADP + H(+) [RHEA:17065]
Step 2 of 3: phosphomevalonate kinase (EC 2.7.4.2). Genes: AARAC_011322 (A0A2G7FPG1)
  (R)-5-phosphomevalonate + ATP = (R)-5-diphosphomevalonate + ADP [RHEA:16341]
Step 3 of 3: diphosphomevalonate decarboxylase (EC 4.1.1.33). Genes: AARAC_001384 (A0A2G7G646)
  (R)-5-diphosphomevalonate + ATP = isopentenyl diphosphate + ADP + CO2 + phosphate [RHEA:23732]

Not placed at a step:
Other members. Genes: AARAC_004387 (A0A2G7FXI6)

Pathway: isopentenyl diphosphate biosynthesis via mevalonate pathway (isoprenoid biosynthesis) in Aspergillus arachidicola.
